MapMan bin: RNA processing > pre-mRNA splicing > U2-type-intron-specific major spliceosome > U4/U6 small nuclear ribonucleoprotein particle (snRNP)
Species: Vanilla planifolia
Database: MapMan bin assignment (PLAZA 5.0)
Identifier: 16.2.1.3
Parent bin: RNA processing > pre-mRNA splicing > U2-type-intron-specific major spliceosome
Child terms with annotated genes: RNA processing > pre-mRNA splicing > U2-type-intron-specific major spliceosome > U4/U6 small nuclear ribonucleoprotein particle (snRNP) > protein factor (PRPF3) (1); RNA processing > pre-mRNA splicing > U2-type-intron-specific major spliceosome > U4/U6 small nuclear ribonucleoprotein particle (snRNP) > protein factor (PRPF4) (2); RNA processing > pre-mRNA splicing > U2-type-intron-specific major spliceosome > U4/U6 small nuclear ribonucleoprotein particle (snRNP) > protein factor (PRPF31) (1); RNA processing > pre-mRNA splicing > U2-type-intron-specific major spliceosome > U4/U6 small nuclear ribonucleoprotein particle (snRNP) > protein factor (NHP2L1/SNU13) (4)

RNA processing > pre-mRNA splicing > U2-type-intron-specific major spliceosome > U4/U6 small nuclear ribonucleoprotein particle (snRNP) > protein factor (PRPF3) (1):
- HPP92_019592

RNA processing > pre-mRNA splicing > U2-type-intron-specific major spliceosome > U4/U6 small nuclear ribonucleoprotein particle (snRNP) > protein factor (PRPF4) (2):
HPP92_010189, HPP92_010210

RNA processing > pre-mRNA splicing > U2-type-intron-specific major spliceosome > U4/U6 small nuclear ribonucleoprotein particle (snRNP) > protein factor (PRPF31) (1):
HPP92_018031

RNA processing > pre-mRNA splicing > U2-type-intron-specific major spliceosome > U4/U6 small nuclear ribonucleoprotein particle (snRNP) > protein factor (NHP2L1/SNU13) (4):
- HPP92_010463
- HPP92_017418
- HPP92_019461
- HPP92_017406
